Organism: Corallococcus terminator. Proteins placed by automatic annotation (unreviewed entries).

Member: lipid IVA 3-deoxy-D-manno-octulosonic acid transferase (EC 2.4.99.12). Genes: D7V88_29770 (A0A3A8I6Z9)
  lipid IVA (E. coli) + CMP-3-deoxy-beta-D-manno-octulosonate = alpha-Kdo-(2->6)-lipid IVA (E. coli) + CMP + H(+) [RHEA:28066]

Pathway: LPS core biosynthesis (bacterial outer membrane biogenesis) in Corallococcus terminator.
